D-gluconate degradation in Steinernema carpocapsae

Class: Carbohydrate acid metabolism. Proteins placed by automatic annotation (unreviewed entries).

Other members. Genes: L596_029901 (A0A4U5LR61)
